MapMan bin: not assigned > no ontology > DC1 domain containing protein
Species: Physcomitrium patens
Database: MapMan bin assignment (MapMan 3, cosmoss V1.6)
Identifier: 35.1.26
Parent bin: not assigned > no ontology

Genes assigned to this bin (3):
- Pp1s108_36V6.1
- Pp1s365_9V6.1
- Pp1s96_213V6.1
